Glycerolipid metabolism - Phycodurus eques (leafy seadragon)
KEGG pathway pee00561
Organism: Phycodurus eques (leafy seadragon) (Eukaryotes > Animals > Fishes > other Teleostei)
Derived from the reference map by orthology, which does not show that the pathway is active here.
Class: Metabolism > Lipid metabolism

## Triacylglycerol biosynthesis (module M00089, complete in this genome)
Step 1: sn-Glycerol 3-phosphate => 1-Acyl-sn-glycerol 3-phosphate. sn-Glycerol 3-phosphate + Acyl-CoA <=> 1-Acyl-sn-glycerol 3-phosphate + CoA (R00851, EC 2.3.1.15). Catalysed by glycerol-3-phosphate O-acyltransferase 1/2: gpat2 (133399950), gpam (133417773); glycerol-3-phosphate O-acyltransferase 3/4: gpat4 (133399734), agpat9l (133400606).
Step 2: 1-Acyl-sn-glycerol 3-phosphate => Phosphatidate. Phosphatidate + CoA <=> 1-Acyl-sn-glycerol 3-phosphate + Acyl-CoA (R02241, EC 2.3.1.51). Catalysed by lysophosphatidate acyltransferase: agpat2 (133414217); lysocardiolipin and lysophospholipid acyltransferase: lclat1 (133412499); lysophospholipid acyltransferase 1/2: mboat1 (133401802), mboat2a (133412751); lysophosphatidic acid acyltransferase / lysophosphatidylinositol acyltransferase: agpat4 (133409998), agpat3 (133410452); lysophosphatidiate acyltransferase: agpat5 (133409904).
Step 3: Phosphatidate => 1,2-Diacyl-sn-glycerol. Phosphatidate + H2O <=> 1,2-Diacyl-sn-glycerol + Orthophosphate (R02239, EC 3.1.3.4). Catalysed by phospholipid phosphatase: 133399926, 133404356, plpp2b (133406626), plpp3 (133406838), 133411833, 133412414, plpp1a (133413567), ppap2d (133414698); phosphatidate phosphatase LPIN: 133396313, lpin1a (133396920), 133408914, lpin2 (133411679), lpin1b (133416701); diacylglycerol diphosphate phosphatase / phosphatidate phosphatase: plpp5 (133399961), plpp4 (133409812).
Step 4: 1,2-Diacyl-sn-glycerol => Triacylglycerol. Triacylglycerol + CoA <=> 1,2-Diacyl-sn-glycerol + Acyl-CoA (R02251, EC 2.3.1.20). Catalysed by diacylglycerol O-acyltransferase 1: dgat1a (133395387), 133401651; diacylglycerol O-acyltransferase 2: dgat2 (133415740), mogat3b (133416388).

## Acylglycerol degradation (module M00098, complete in this genome)
Step 1: Triacylglycerol => 1,2-Diacyl-sn-glycerol. Triacylglycerol + H2O <=> 1,2-Diacyl-sn-glycerol + Fatty acid (R02250, EC 3.1.1.3). Catalysed by bile salt-stimulated lipase: 133400490, 133414110; pancreatic lipase-related protein 1: 133409840; patatin-like phospholipase domain-containing protein 2: pnpla1 (133398238), pnpla2 (133402382), 133403362; hepatic triacylglycerol lipase: lipca (133414998); endothelial lipase: lipg (133399996).
Step 2: 1,2-Diacyl-sn-glycerol => 1-Acylglycerol. 1,2-Diacyl-sn-glycerol + H2O <=> 1-Acylglycerol + Fatty acid (R02687, EC 3.1.1.3). Catalysed by bile salt-stimulated lipase: 133400490, 133414110; pancreatic lipase-related protein 1: 133409840; patatin-like phospholipase domain-containing protein 2: pnpla1, pnpla2, 133403362; hepatic triacylglycerol lipase: lipca; endothelial lipase: lipg.
Step 3: 1-Acylglycerol => Glycerol. 1-Acylglycerol + H2O <=> Glycerol + Fatty acid (R01351, EC 3.1.1.23). Catalysed by acylglycerol lipase: mgll (133404509); abhydrolase domain-containing protein 16A: abhd16a (133401392).

## Further reactions
* Glycerol => sn-Glycerol 3-phosphate. ATP + Glycerol <=> ADP + sn-Glycerol 3-phosphate (R00847, EC 2.7.1.30). Catalysed by glycerol kinase: gk (133403529), 133410356.
* 1-Acylglycerol => 1-Acyl-sn-glycerol 3-phosphate. ATP + 1-Acylglycerol <=> ADP + 1-Acyl-sn-glycerol 3-phosphate (R02757, EC 2.7.1.94). Catalysed by acylglycerol kinase: agk (133402771).
* 1-Acylglycerol => 1,2-Diacyl-sn-glycerol. Acyl-CoA + 1-Acylglycerol <=> CoA + 1,2-Diacyl-sn-glycerol (R03755, EC 2.3.1.22). Catalysed by 2-acylglycerol O-acyltransferase 2: mogat3a (133397881), mogat2 (133416034); DGAT1/2-independent enzyme synthesizing storage lipids: tmem68 (133411660).
* 1,2-Diacyl-sn-glycerol => Phosphatidate. ATP + 1,2-Diacyl-sn-glycerol <=> ADP + Phosphatidate (R02240, EC 2.7.1.107). Catalysed by diacylglycerol kinase (ATP): dgki (133397118), si:dkey-172j4.3 (133397578), dgkb (133402137), dgke (133404274), 133404843, 133405698, dgkaa (133407649), 133408021, dgkab (133409184), dgkh (133410293), dgkg (133410532).
* Digalactosyl-diacylglycerol => 1,2-Diacyl-3-beta-D-galactosyl-sn-glycerol. Digalactosyl-diacylglycerol + H2O <=> 1,2-Diacyl-3-beta-D-galactosyl-sn-glycerol + D-Galactose (R04470, EC 3.2.1.22). Catalysed by alpha-galactosidase: gla (133408064).
* Triacylglycerol => Fatty acid + 1,2-Diacyl-sn-glycerol. Glycerol + Fatty acid <=> Triacylglycerol (R01350, EC 3.1.1.34). Catalysed by lipoprotein lipase: lpl2a (133406005), lpla (133406014).
* 1-Acylglycerol => 1,2-Diacyl-sn-glycerol. 2,3-Dehydroacyl-CoA + 1-Acylglycerol <=> CoA + 1,2-Diacyl-sn-glycerol (R03756, EC 2.3.1.22). Catalysed by 2-acylglycerol O-acyltransferase 2: mogat3a, mogat2; DGAT1/2-independent enzyme synthesizing storage lipids: tmem68.
* Glycerone => Glycerone phosphate. ATP + Glycerone <=> ADP + Glycerone phosphate (R01011, EC 2.7.1.29). Catalysed by triose/dihydroxyacetone kinase / FAD-AMP lyase (cyclizing): tkfc (133397634).
* Glycerol <=> D-Glyceraldehyde. Glycerol + NAD+ <=> D-Glyceraldehyde + NADH + H+ (R01036, EC 1.1.1.21). Catalysed by aldehyde reductase: akr1b1.2 (133397107).
* D-Glyceraldehyde <=> D-Glycerate. D-Glyceraldehyde + NAD+ + H2O <=> D-Glycerate + NADH + H+ (R01752, EC 1.2.1.3). Catalysed by aldehyde dehydrogenase (NAD+): 133401125, 133405284, aldh16a1 (133415325), aldh3a2b (133415861); aldehyde dehydrogenase family 9 member A1: aldh9a1a.1 (133406426), aldh9a1b (133412149); aldehyde dehydrogenase family 7 member A1: aldh7a1 (133406828).
* D-Glycerate => 2-Phospho-D-glycerate. D-Glycerate + ATP <=> 2-Phospho-D-glycerate + ADP (R08572, EC 2.7.1.165). Catalysed by glycerate 2-kinase: glyctk (133409108).
* Glycerol <=> D-Glyceraldehyde. Glycerol + NADP+ <=> D-Glyceraldehyde + NADPH + H+ (R01041, EC 1.1.1.2, 1.1.1.21). Catalysed by alcohol dehydrogenase (NADP+): akr1a1a (133399814); aldehyde reductase: akr1b1.2.

## Modules complete in this genome
* Acylglycerol degradation (M00098)
* Triacylglycerol biosynthesis (M00089)
